Pathway: Thiamine metabolism - Lactobacillus amylovorus 30SC
KEGG pathway lai00730
Organism: Lactobacillus amylovorus 30SC (Prokaryotes > Bacteria > Bacilli > Lactobacillus)
The steps and any description are KEGG's general ones. This genome's genes are matched to them by orthology.
Class: Metabolism > Metabolism of cofactors and vitamins

Reactions:
  Adenylyl-[sulfur-carrier protein] => Thiocarboxy-[sulfur-carrier protein]. [Enzyme]-S-sulfanylcysteine + Adenylyl-[sulfur-carrier protein] + Reduced acceptor <=> AMP + Thiocarboxy-[sulfur-carrier protein] + [Enzyme]-cysteine + Acceptor (R07461, EC 2.8.1.4). Catalysed by tRNA uracil 4-sulfurtransferase: LAC30SC_03925.
  4-Amino-2-methyl-5-(phosphooxymethyl)pyrimidine => 4-Amino-5-hydroxymethyl-2-methylpyrimidine diphosphate. ATP + 4-Amino-2-methyl-5-(phosphooxymethyl)pyrimidine <=> ADP + 4-Amino-5-hydroxymethyl-2-methylpyrimidine diphosphate (R04509, EC 2.7.4.7). Catalysed by hydroxymethylpyrimidine/phosphomethylpyrimidine kinase: LAC30SC_10215.
  Thiamin monophosphate => Thiamine. Thiamin monophosphate + H2O <=> Thiamine + Orthophosphate (R02135, EC 3.1.3.100). Catalysed by ribosome biogenesis GTPase / thiamine phosphate phosphatase: LAC30SC_07360.
  Thiamine => Thiamin diphosphate. ATP + Thiamine <=> AMP + Thiamin diphosphate (R00619, EC 2.7.6.2). Catalysed by thiamine pyrophosphokinase: LAC30SC_07350.
  4-Amino-5-hydroxymethyl-2-methylpyrimidine => 4-Amino-2-methyl-5-(phosphooxymethyl)pyrimidine. ATP + 4-Amino-5-hydroxymethyl-2-methylpyrimidine <=> ADP + 4-Amino-2-methyl-5-(phosphooxymethyl)pyrimidine (R03471, EC 2.7.1.49). Catalysed by hydroxymethylpyrimidine/phosphomethylpyrimidine kinase: LAC30SC_10215.
  Thiamin diphosphate => Thiamin monophosphate. Thiamin diphosphate + H2O <=> Thiamin monophosphate + Orthophosphate (R00615, EC 3.6.1.-). Catalysed by ribosome biogenesis GTPase / thiamine phosphate phosphatase: LAC30SC_07360.
  Thiamin diphosphate => Thiamin triphosphate. Thiamin diphosphate + ADP <=> Thiamin triphosphate + AMP (R11319, EC 2.7.4.3). Catalysed by adenylate kinase: adk (LAC30SC_01530).
  D-Glyceraldehyde 3-phosphate + Pyruvate => 1-Deoxy-D-xylulose 5-phosphate. Pyruvate + D-Glyceraldehyde 3-phosphate <=> 1-Deoxy-D-xylulose 5-phosphate + CO2 (R05636, EC 2.2.1.7). Catalysed by 1-deoxy-D-xylulose-5-phosphate synthase: LAC30SC_01755.
  [Enzyme]-cysteine + L-Cysteine => [Enzyme]-S-sulfanylcysteine. [Enzyme]-cysteine + L-Cysteine <=> [Enzyme]-S-sulfanylcysteine + L-Alanine (R07460, EC 2.8.1.7). Catalysed by cysteine desulfurase: LAC30SC_03920.
